Organism: Streptomyces cinnamoneus. Proteins placed by automatic annotation (unreviewed entries).

Sub-pathway: D-glyceraldehyde 3-phosphate and glycerone phosphate from D-glucose
Step 2 of 4: glucose-6-phosphate isomerase (EC 5.3.1.9). Genes: pgi (BLA24_28395, A0A2G1XBY7)
  alpha-D-glucose 6-phosphate = beta-D-fructose 6-phosphate [RHEA:11816]
Step 3 of 4: diphosphate--fructose-6-phosphate 1-phosphotransferase (EC 2.7.1.90). Genes: pfp (BLA24_00915, A0A2G1XQM9)
  beta-D-fructose 6-phosphate + diphosphate = beta-D-fructose 1,6-bisphosphate + phosphate + H(+) [RHEA:13613]
Step 3 of 4: 6-phosphofructokinase (EC 2.7.1.11). Genes: pfkA (BLA24_24170, A0A2G1XD93), pfkA (BLA24_10965, A0A2G1XKZ1), pfkA (BLA24_09195, A0A2G1XLJ0)
  beta-D-fructose 6-phosphate + ATP = beta-D-fructose 1,6-bisphosphate + ADP + H(+) [RHEA:16109]
Step 4 of 4: fructose-bisphosphate aldolase (EC 4.1.2.13). Genes: BLA24_18715 (A0A2G1XHY2)
  beta-D-fructose 1,6-bisphosphate = D-glyceraldehyde 3-phosphate + dihydroxyacetone phosphate [RHEA:14729]

Sub-pathway: D-glyceraldehyde 3-phosphate from glycerone phosphate
Step 1 of 1: triose-phosphate isomerase (EC 5.3.1.1). Genes: tpiA (BLA24_28380, A0A2G1XBK8)
  D-glyceraldehyde 3-phosphate = dihydroxyacetone phosphate [RHEA:18585]

Sub-pathway: pyruvate from D-glyceraldehyde 3-phosphate
Step 2 of 5: phosphoglycerate kinase (EC 2.7.2.3). Genes: pgk (BLA24_28375, A0A2G1XBN5)
  (2R)-3-phosphoglycerate + ATP = (2R)-3-phospho-glyceroyl phosphate + ADP [RHEA:14801]
Step 3 of 5: phosphoglycerate mutase (2,3-diphosphoglycerate-dependent) (EC 5.4.2.11); phosphoglycerate mutase (2,3-diphosphoglycerate-independent) (EC 5.4.2.12). Genes: gpmA (BLA24_13045, A0A2G1XK67)
  (2R)-2-phosphoglycerate = (2R)-3-phosphoglycerate [RHEA:15901]
Step 4 of 5: phosphopyruvate hydratase (EC 4.2.1.11). Genes: eno (BLA24_16020, A0A2G1XJ49)
  (2R)-2-phosphoglycerate = phosphoenolpyruvate + H2O [RHEA:10164]
Step 5 of 5: pyruvate kinase (EC 2.7.1.40). Genes: pyk (BLA24_24185, A0A2G1XD66), pyk (BLA24_03990, A0A2G1XPB0)
  pyruvate + ATP = phosphoenolpyruvate + ADP + H(+) [RHEA:18157]

Pathway: glycolysis (carbohydrate degradation) in Streptomyces cinnamoneus.
